(R)-mevalonate degradation in Flavobacterium faecale

Class: Metabolic intermediate metabolism. Proteins placed by automatic annotation (unreviewed entries).

Sub-pathway: (S)-3-hydroxy-3-methylglutaryl-CoA from (R)-mevalonate
Step 1 of 1: hydroxymethylglutaryl-CoA reductase (EC 1.1.1.88). Genes: FFWV33_06470 (A0A1P8W6Y1)
  (R)-mevalonate + 2 NAD(+) + CoA = (3S)-3-hydroxy-3-methylglutaryl-CoA + 2 NADH + 2 H(+) [RHEA:14833]
